5-phospho-alpha-D-ribose 1-diphosphate biosynthesis in Microcella frigidaquae

Class: Metabolic intermediate biosynthesis. Proteins placed by automatic annotation (unreviewed entries).

Sub-pathway: 5-phospho-alpha-D-ribose 1-diphosphate from D-ribose 5-phosphate (route I)
Step 1 of 1: ribose-phosphate diphosphokinase (EC 2.7.6.1). Genes: prs (BJ959_000986, A0A840X531)
  D-ribose 5-phosphate + ATP = 5-phospho-alpha-D-ribose 1-diphosphate + AMP + H(+) [RHEA:15609]
